A KEGG organism pathway
Organism: Pyrococcus woesei (Prokaryotes > Archaea > Methanobacteriota > Pyrococcus)
Projected from a reference pathway through KEGG orthologs, so not all of it need apply to this organism.
Only part of this genome's gene assignments is listed here.

Reaction sequence 1
Step 1: UMP <=> UDP. ATP + UMP <=> ADP + UDP (R00158, EC 2.7.4.22). Catalysed by uridylate kinase: pyrH (ACMFNG_09930).
Step 2: UDP <=> UTP. ATP + UDP <=> ADP + UTP (R00156, EC 2.7.4.6). Catalysed by nucleoside-diphosphate kinase: ndk (ACMFNG_07310).
Step 3: UTP => CTP. ATP + UTP + Ammonia <=> ADP + Orthophosphate + CTP (R00571, EC 6.3.4.2). Catalysed by CTP synthase: pyrG (ACMFNG_01790). Alternatively: ATP + UTP + L-Glutamine + H2O <=> ADP + Orthophosphate + CTP + L-Glutamate (R00573, EC 6.3.4.2). Catalysed by CTP synthase: pyrG.
Step 4: CTP <=> CDP. ATP + CDP <=> ADP + CTP (R00570, EC 2.7.4.6). Catalysed by nucleoside-diphosphate kinase: ndk.

Reaction sequence 2 (genes listed for only part of it)
Step 1: L-Glutamine => Carbamoyl phosphate. 2 ATP + L-Glutamine + HCO3- + H2O <=> 2 ADP + Orthophosphate + L-Glutamate + Carbamoyl phosphate (R00575, EC 6.3.5.5). Catalysed by carbamoyl-phosphate synthase large subunit: carB (ACMFNG_01235); carbamoyl-phosphate synthase small subunit: carA (ACMFNG_01230).
Step 2: Carbamoyl phosphate => N-Carbamoyl-L-aspartate. Carbamoyl phosphate + L-Aspartate <=> Orthophosphate + N-Carbamoyl-L-aspartate (R01397, EC 2.1.3.2). Catalysed by aspartate carbamoyltransferase catalytic subunit: pyrB (ACMFNG_06130); aspartate carbamoyltransferase regulatory subunit: pyrI (ACMFNG_06125).
Step 3: N-Carbamoyl-L-aspartate <=> (S)-Dihydroorotate. (S)-Dihydroorotate + H2O <=> N-Carbamoyl-L-aspartate (R01993, EC 3.5.2.3). Catalysed by dihydroorotase: ACMFNG_03925.
Step 4: (S)-Dihydroorotate <=> Orotate. Reaction R01867 or R01868 or R01869.
Step 5: Orotate + 5-Phospho-alpha-D-ribose 1-diphosphate <=> Orotidine 5'-phosphate. Orotidine 5'-phosphate + Diphosphate <=> Orotate + 5-Phospho-alpha-D-ribose 1-diphosphate (R01870, EC 2.4.2.10). Catalysed by orotate phosphoribosyltransferase: pyrE (ACMFNG_07835).
Step 6: Orotidine 5'-phosphate => UMP. Orotidine 5'-phosphate <=> UMP + CO2 (R00965, EC 4.1.1.23). Catalysed by orotidine-5'-phosphate decarboxylase: pyrF (ACMFNG_08225).

Reaction sequence 3 (genes listed for only part of it)
Step 1: UDP => dUDP. Reaction R02018.
Step 2: dUDP <=> dUTP. ATP + dUDP <=> ADP + dUTP (R02331, EC 2.7.4.6). Catalysed by nucleoside-diphosphate kinase: ndk.
Step 3: dUTP => dUMP. Reaction R02100.
Step 4: dUMP => dTMP. 5,10-Methylenetetrahydrofolate + dUMP + NADPH + H+ <=> Tetrahydrofolate + dTMP + NADP+ (R06613, EC 2.1.1.148). Catalysed by thymidylate synthase (FAD): thyX (ACMFNG_05810).
Step 5: dTMP => dTDP. ATP + dTMP <=> ADP + dTDP (R02094, EC 2.7.4.9). Catalysed by dTMP kinase: tmk (ACMFNG_01310).
Step 6: dTDP <=> dTTP. ATP + dTDP <=> ADP + dTTP (R02093, EC 2.7.4.6). Catalysed by nucleoside-diphosphate kinase: ndk.

Further reactions
* Uracil => UMP. UMP + Diphosphate <=> Uracil + 5-Phospho-alpha-D-ribose 1-diphosphate (R00966, EC 2.4.2.9). Catalysed by uracil phosphoribosyltransferase: upp (ACMFNG_09085).
* dUMP => dUDP. ATP + dUMP <=> ADP + dUDP (R02098, EC 2.7.4.9). Catalysed by dTMP kinase: tmk.
* CMP <=> CDP. ATP + CMP <=> ADP + CDP (R00512, EC 2.7.4.25). Catalysed by CMP/dCMP kinase: cmk (ACMFNG_06730).
* dCDP <=> dCTP. ATP + dCDP <=> ADP + dCTP (R02326, EC 2.7.4.6). Catalysed by nucleoside-diphosphate kinase: ndk.
* dCMP <=> dCDP. ATP + dCMP <=> ADP + dCDP (R01665, EC 2.7.4.25). Catalysed by CMP/dCMP kinase: cmk.
* 2'-Deoxy-5-hydroxymethylcytidine-5'-diphosphate => 2'-Deoxy-5-hydroxymethylcytidine-5'-triphosphate. 2'-Deoxy-5-hydroxymethylcytidine-5'-diphosphate + ATP <=> 2'-Deoxy-5-hydroxymethylcytidine-5'-triphosphate + ADP (R00139, EC 2.7.4.6). Catalysed by nucleoside-diphosphate kinase: ndk.
* dCTP => dUTP. dCTP + H2O <=> dUTP + Ammonia (R02325, EC 3.5.4.13). Catalysed by dCTP deaminase: dcd (ACMFNG_02595).

Name of this pathway: Pyrimidine metabolism - Pyrococcus woesei
KEGG pathway pwe00240
Class: Metabolism > Nucleotide metabolism

Modules complete in this genome
* Pyrimidine ribonucleotide biosynthesis, UMP => UDP/UTP,CDP/CTP (M00052)
* Pentose bisphosphate pathway (nucleoside degradation), archaea, nucleoside/NMP => 3-PGA/glycerone phosphate (M00968)
